EMBL GEMs Butyrivibrio hungatei NK4A153: Lysine biosynthesis
Organism: Butyrivibrio hungatei NK4A153
3 reactions and 2 genes.
The model file names no subsystems; reactions are grouped by the subsystem or pathway that their identifiers have in BiGG, VMH, KEGG or MetaCyc, so a group may be only a fragment of its pathway.

1. L-2,3,4,5-tetrahydrodipicolinate N2-acetyltransferase (THPAT), EC 2.3.1.89
   Acetyl-CoA + H2O + 2,3,4,5-Tetrahydrodipicolinate => CoA + N-Acetyl-L-2-amino-6-oxopimelate  (cytosol)
   Genes: WP_027209435.1

2. E N-acetyl-L,L-diaminopimelate aminotransferase (ADAPAT), EC 2.6.1.-
   L-Glutamate + N-Acetyl-L-2-amino-6-oxopimelate <=> 2-Oxoglutarate + N6-Acetyl-LL-2,6-diaminoheptanedioate  (cytosol)
   Genes: WP_026654356.1

3. N-acetyl-L,L-diaminopimelate deacetylase (DAPDA), EC 3.5.1.47
   H2O + N6-Acetyl-LL-2,6-diaminoheptanedioate <=> LL-2,6-Diaminoheptanedioate + Acetate  (cytosol)